NAD biosynthesis in Treponema pallidum sub pallidum Sea 81-4

Genome GCF_000604125.1 (Spirochaetota); 3 of 9 orthologous groups present.

- PncB, Nicotinate phosphoribosyltransferase (COG1488; EC 6.3.4.21): TPSEA814_RS03110 (WP_010882074.1, 493 aa)
  5-phospho-alpha-D-ribose 1-diphosphate + nicotinate + ATP + H2O = nicotinate beta-D-ribonucleotide + ADP + phosphate + diphosphate
- NadD, Nicotinate mononucleotide adenylyltransferase (COG1057; EC 2.7.7.18): TPSEA814_RS03685 (WP_010882186.1, 204 aa)
  nicotinate beta-D-ribonucleotide + ATP + H(+) = deamido-NAD(+) + diphosphate
- NadE, NAD+ synthase (COG0171; EC 6.3.1.5): TPSEA814_RS03880 (WP_014342823.1, 679 aa)
  deamido-NAD(+) + NH4(+) + ATP = AMP + diphosphate + NAD(+) + H(+)
Not found in this genome: NadB (COG0029), NadA (COG0379), NadC (COG0157), NadR (COG1056), PncC (COG1546), NadR3 (COG3172)
